Carotenoid biosynthesis

Organism: Synechocystis sp. PCC 6803
Source: Plant Reactome R-SPC-1119449; GO: carotenoid biosynthetic process (GO:0016117)

Inferred computationally, by protein orthology, from the curated rice pathway; names of forms and residue numbers follow that pathway's proteins.

Parent pathway: Secondary metabolism

Steps:

Step 1. Carotene 7,8-desaturase
O2 + hydrogen donor + neurosporene -> hydrogen acceptor + trans-lycopene + H2O
Takes place in: plastid stroma
Enzyme or catalyst: Homologues of zeta-carotene desaturase (LOC_OS07G10490.1), 9,9'-di-cis-zeta-carotene desaturase activity (EC 1.3.5.6)
Where:
  trans-lycopene = lycopene
  Homologues of zeta-carotene desaturase (LOC_OS07G10490.1) = any of crtQ, pds

Members (2): crtQ, pds